Lipopolysaccharide biosynthesis in Tardiphaga robiniae

Class: Bacterial outer membrane biogenesis. Proteins placed by automatic annotation (unreviewed entries).

Member: 3-deoxy-8-phosphooctulonate synthase (EC 2.5.1.55). Genes: kdsA (A4A58_21845, A0A161ST54)
  D-arabinose 5-phosphate + phosphoenolpyruvate + H2O = 3-deoxy-alpha-D-manno-2-octulosonate-8-phosphate + phosphate [RHEA:14053]
